Pathway: Butanoate metabolism - Vulgatibacter incomptus
KEGG pathway vin00650
Organism: Vulgatibacter incomptus (Prokaryotes > Bacteria > Myxococcota > Vulgatibacter)
Derived from the reference map by orthology, which does not show that the pathway is active here.
Class: Metabolism > Carbohydrate metabolism

## Reactions
- Acetyl-CoA <=> Acetoacetyl-CoA. 2 Acetyl-CoA <=> CoA + Acetoacetyl-CoA (R00238, EC 2.3.1.9). Catalysed by acetyl-CoA C-acetyltransferase: AKJ08_1204.
- (S)-3-Hydroxy-3-methylglutaryl-CoA => Acetoacetate + Acetyl-CoA. (S)-3-Hydroxy-3-methylglutaryl-CoA <=> Acetyl-CoA + Acetoacetate (R01360, EC 4.1.3.4). Catalysed by hydroxymethylglutaryl-CoA lyase: AKJ08_1240.
- Succinate semialdehyde => Succinate. Succinate semialdehyde + NAD+ + H2O <=> Succinate + NADH + H+ (R00713, EC 1.2.1.16). Catalysed by succinate-semialdehyde dehydrogenase / glutarate-semialdehyde dehydrogenase: AKJ08_1808, AKJ08_3009.
- Succinate semialdehyde => Succinate. Succinate semialdehyde + NADP+ + H2O <=> Succinate + NADPH + H+ (R00714, EC 1.2.1.16, 1.2.1.79). Catalysed by succinate-semialdehyde dehydrogenase / glutarate-semialdehyde dehydrogenase: AKJ08_1808, AKJ08_3009.
- Acetoacetate <=> Acetoacetyl-CoA. Succinyl-CoA + Acetoacetate <=> Succinate + Acetoacetyl-CoA (R00410, EC 2.8.3.5). Catalysed by 3-oxoacid CoA-transferase subunit A: AKJ08_1205; 3-oxoacid CoA-transferase subunit B: AKJ08_1206.
- Propan-2-ol <=> Acetone. Propan-2-ol + NAD+ <=> Acetone + NADH + H+ (R10703, EC 1.1.1.-). Catalysed by alcohol dehydrogenase: AKJ08_2932.
- Succinate <=> Fumarate. Quinone + Succinate <=> Hydroquinone + Fumarate (R02164, EC 1.3.5.1). Catalysed by succinate dehydrogenase flavoprotein subunit: AKJ08_1402; succinate dehydrogenase iron-sulfur subunit: AKJ08_1401; succinate dehydrogenase cytochrome b subunit: AKJ08_1403.
- Pyruvate => Acetyl-CoA. 2 Reduced ferredoxin + Acetyl-CoA + CO2 + 2 H+ <=> 2 Oxidized ferredoxin + Pyruvate + CoA (R01196, EC 1.2.7.11). Catalysed by 2-oxoglutarate/2-oxoacid ferredoxin oxidoreductase subunit alpha: AKJ08_0081; 2-oxoglutarate/2-oxoacid ferredoxin oxidoreductase subunit beta: AKJ08_0080.
- Butanoyl-CoA => Crotonoyl-CoA. Butanoyl-CoA + FAD <=> FADH2 + Crotonoyl-CoA (R01175, EC 1.3.8.1). Catalysed by butyryl-CoA dehydrogenase: AKJ08_1234.
- Crotonoyl-CoA <=> (S)-3-Hydroxybutanoyl-CoA. (S)-3-Hydroxybutanoyl-CoA <=> Crotonoyl-CoA + H2O (R03026, EC 4.2.1.150, 4.2.1.17). Catalysed by short-chain-enoyl-CoA hydratase: AKJ08_0457, AKJ08_0465, AKJ08_1233; 3-hydroxyacyl-CoA dehydrogenase / enoyl-CoA hydratase / 3-hydroxybutyryl-CoA epimerase: AKJ08_2751.
- (S)-3-Hydroxybutanoyl-CoA <=> Acetoacetyl-CoA. (S)-3-Hydroxybutanoyl-CoA + NAD+ <=> Acetoacetyl-CoA + NADH + H+ (R01975, EC 1.1.1.35). Catalysed by 3-hydroxyacyl-CoA dehydrogenase / enoyl-CoA hydratase / 3-hydroxybutyryl-CoA epimerase: AKJ08_2751.
- (S)-3-Hydroxybutanoyl-CoA <=> Acetoacetyl-CoA. (S)-3-Hydroxybutanoyl-CoA + NADP+ <=> Acetoacetyl-CoA + NADPH + H+ (R01976, EC 1.1.1.157). Catalysed by 3-hydroxybutyryl-CoA dehydrogenase: AKJ08_0466, AKJ08_1231.
- (S)-3-Hydroxybutanoyl-CoA <=> (R)-3-Hydroxybutanoyl-CoA (R03276, EC 5.1.2.3). Catalysed by 3-hydroxyacyl-CoA dehydrogenase / enoyl-CoA hydratase / 3-hydroxybutyryl-CoA epimerase: AKJ08_2751.
- 4-Hydroxybutanoic acid <=> Succinate semialdehyde. 4-Hydroxybutanoic acid + NAD+ <=> Succinate semialdehyde + NADH + H+ (R01644, EC 1.1.1.61). Catalysed by 4-hydroxybutyrate dehydrogenase: AKJ08_2273.
